Organism: Flavobacterium sufflavum. Proteins placed by automatic annotation (unreviewed entries).

Sub-pathway: L-cysteine from L-serine
Step 2 of 2: cysteine synthase (EC 2.5.1.47). Genes: cysM (EOD40_14540, A0A3S2U008)
  O-acetyl-L-serine + hydrogen sulfide = L-cysteine + acetate [RHEA:14829]

Pathway: L-cysteine biosynthesis (amino-acid biosynthesis) in Flavobacterium sufflavum.
